Organism: Streptomyces diastatochromogenes. Proteins placed by automatic annotation (unreviewed entries).

Sub-pathway: (S)-ureidoglycolate from allantoate (aminidohydrolase route)
Step 1 of 1: allantoicase (EC 3.5.3.4). Genes: alc (BEK98_04255, A0A233SUC4)
  allantoate + H2O = (S)-ureidoglycolate + urea [RHEA:11016]

Pathway: (S)-allantoin degradation (nitrogen metabolism) in Streptomyces diastatochromogenes.
